One subsystem of AGORA2 Barnesiella intestinihominis ERR1203957, a genome-scale metabolic model of Barnesiella intestinihominis ERR1203957, version 2.01: 12 reactions and 19 genes.

1. Amylomaltase (maltotriose), EC 2.4.1.25
   Maltose + maltotriose -> D-glucose + Maltotetraose  (cytosol)
   Genes: ERR1203957.contigs.RAST.CDS.2294

2. beta-glucosidase (methyl-alpha-D-glucoside), EC 3.2.1.21
   H2O + alpha-Methyl-D-glucoside <-> D-glucose + methanol  (cytosol)
   Genes: ERR1203957.contigs.RAST.CDS.1245 or ERR1203957.contigs.RAST.CDS.2576 or ERR1203957.contigs.RAST.CDS.1244 or ERR1203957.contigs.RAST.CDS.2816 or ERR1203957.contigs.RAST.CDS.2814 or ERR1203957.contigs.RAST.CDS.2358 or ERR1203957.contigs.RAST.CDS.740

3. beta-glucosidase, EC 3.2.1.21
   H2O + beta-Methylglucoside <-> D-glucose + methanol  (cytosol)
   Genes: ERR1203957.contigs.RAST.CDS.1244 or ERR1203957.contigs.RAST.CDS.1245 or ERR1203957.contigs.RAST.CDS.2576 or ERR1203957.contigs.RAST.CDS.740 or ERR1203957.contigs.RAST.CDS.2358 or ERR1203957.contigs.RAST.CDS.2814 or ERR1203957.contigs.RAST.CDS.2816

4. Amylomaltase (maltotetraose), EC 2.4.1.25
   Maltose + Maltotetraose -> D-glucose + maltopentaose  (cytosol)
   Genes: ERR1203957.contigs.RAST.CDS.2294

5. Amylomaltase (maltopentaose), EC 2.4.1.25
   Maltose + maltopentaose -> D-glucose + Maltohexaose  (cytosol)
   Genes: ERR1203957.contigs.RAST.CDS.2294

6. Amylomaltase (maltohexaose), EC 2.4.1.25
   Maltose + Maltohexaose -> D-glucose + maltoheptaose  (cytosol)
   Genes: ERR1203957.contigs.RAST.CDS.2294

7. 1,4-beta-D-Glucan glucohydrolase, EC 3.2.1.21
   cellobiose + H2O -> 2 D-glucose  (cytosol)
   Genes: ERR1203957.contigs.RAST.CDS.740 or ERR1203957.contigs.RAST.CDS.2358 or ERR1203957.contigs.RAST.CDS.2814 or ERR1203957.contigs.RAST.CDS.2816 or ERR1203957.contigs.RAST.CDS.1244 or ERR1203957.contigs.RAST.CDS.2576 or ERR1203957.contigs.RAST.CDS.1245

8. glycogen phosphorylase
   Glycogen + phosphate -> D-Glucose 1-phosphate  (cytosol)
   Genes: ERR1203957.contigs.RAST.CDS.74

9. Alpha-Glucosidase, EC 3.2.1.20
   H2O + Maltose -> 2 D-glucose  (cytosol)
   Genes: (ERR1203957.contigs.RAST.CDS.2073 or ERR1203957.contigs.RAST.CDS.958 or ERR1203957.contigs.RAST.CDS.1246 or ERR1203957.contigs.RAST.CDS.1478) or (ERR1203957.contigs.RAST.CDS.1710 or ERR1203957.contigs.RAST.CDS.53 or ERR1203957.contigs.RAST.CDS.1990)

10. maltose O-acetyltransferase, EC 2.3.1.79
   Acetyl-CoA + Maltose <-> Acetyl-maltose + CoA  (cytosol)
   Genes: ERR1203957.contigs.RAST.CDS.2475 or ERR1203957.contigs.RAST.CDS.625

11. alpha,alpha-trehalose-phosphate synthase (UDP-forming), EC 2.4.1.15
   D-Glucose 6-phosphate + UDPglucose -> H+ + alpha,alpha-Trehalose 6-phosphate + UDP  (cytosol)
   Genes: ERR1203957.contigs.RAST.CDS.1775

12. trehalose-phosphatase, EC 3.1.3.12
   H2O + alpha,alpha-Trehalose 6-phosphate -> phosphate + Trehalose  (cytosol)
   Genes: ERR1203957.contigs.RAST.CDS.1775

Genes: ERR1203957.contigs.RAST.CDS.2294, ERR1203957.contigs.RAST.CDS.740, ERR1203957.contigs.RAST.CDS.2358, ERR1203957.contigs.RAST.CDS.2814, ERR1203957.contigs.RAST.CDS.2816, ERR1203957.contigs.RAST.CDS.1244, ERR1203957.contigs.RAST.CDS.2576, ERR1203957.contigs.RAST.CDS.1245, ERR1203957.contigs.RAST.CDS.74, ERR1203957.contigs.RAST.CDS.2073, ERR1203957.contigs.RAST.CDS.958, ERR1203957.contigs.RAST.CDS.1246, ERR1203957.contigs.RAST.CDS.1478, ERR1203957.contigs.RAST.CDS.1710, ERR1203957.contigs.RAST.CDS.53, ERR1203957.contigs.RAST.CDS.1990, ERR1203957.contigs.RAST.CDS.2475, ERR1203957.contigs.RAST.CDS.625, ERR1203957.contigs.RAST.CDS.1775

Subsystem: Starch and sucrose metabolism